# Protein biosynthesis > ribosome biogenesis > small ribosomal subunit (SSU) > SSU proteome > component RPS11

Organism: Vanilla planifolia
Source: MapMan bin assignment (PLAZA 5.0)

Genes assigned to this bin (2):
- HPP92_003783
- HPP92_003858

Identifier: 17.1.3.1.12
Parent bin: Protein biosynthesis > ribosome biogenesis > small ribosomal subunit (SSU) > SSU proteome
